Tetrahydrofolate biosynthesis in Brucella melitensis bv. 1 str. 16M

Class: Cofactor biosynthesis. Proteins placed by automatic annotation (unreviewed entries).

Sub-pathway: 2-amino-4-hydroxy-6-hydroxymethyl-7,8-dihydropteridine diphosphate from 7,8-dihydroneopterin triphosphate
Step 3 of 4: dihydroneopterin aldolase (EC 4.1.2.25). Genes: BMEI0955 (Q8YH49)
  7,8-dihydroneopterin = 6-hydroxymethyl-7,8-dihydropterin + glycolaldehyde [RHEA:10540]

Sub-pathway: 7,8-dihydrofolate from 2-amino-4-hydroxy-6-hydroxymethyl-7,8-dihydropteridine diphosphate and 4-aminobenzoate
Step 1 of 2: dihydropteroate synthase (EC 2.5.1.15). Genes: BMEI0956 (Q8YH48)
  (7,8-dihydropterin-6-yl)methyl diphosphate + 4-aminobenzoate = 7,8-dihydropteroate + diphosphate [RHEA:19949]
Step 2 of 2: tetrahydrofolate synthase (EC 6.3.2.17). Genes: BMEI2021 (Q8YE57)
  (6S)-5,6,7,8-tetrahydrofolyl-(gamma-L-Glu)(n) + L-glutamate + ATP = (6S)-5,6,7,8-tetrahydrofolyl-(gamma-L-Glu)(n+1) + ADP + phosphate + H(+) [RHEA:10580]

Sub-pathway: 5,6,7,8-tetrahydrofolate from 7,8-dihydrofolate
Step 1 of 1: dihydrofolate reductase (EC 1.5.1.3). Genes: BMEI0609 (Q8YI36)
  (6S)-5,6,7,8-tetrahydrofolate + NADP(+) = 7,8-dihydrofolate + NADPH + H(+) [RHEA:15009]

Not placed at a step:
Other members. Genes: BMEI0954 (Q8YH50)
